Fatty acid beta-oxidation in Streptomyces fodineus

Class: Lipid metabolism. Proteins placed by automatic annotation (unreviewed entries).

Member: 3-hydroxyacyl-CoA dehydrogenase (EC 1.1.1.35). Genes: BFF78_06570 (A0A1D7Y558), BFF78_11005 (A0A1D7Y7E2)
  a (3S)-3-hydroxyacyl-CoA + NAD(+) = a 3-oxoacyl-CoA + NADH + H(+) [RHEA:22432]
